protein > synthesis > ribosomal protein > eukaryotic > 40S subunit > S18
Eucalyptus grandis, MapMan bin assignment (MapMan 3, Phytozome 201)

Identifier: 29.2.1.2.1.18
Parent bin: protein > synthesis > ribosomal protein > eukaryotic > 40S subunit

Genes assigned to this bin (2):
- EUGRSUZ_E03299
- XM_030631123.1
